# External stimuli response > salinity > SOS (Salt Overly Sensitive) signalling pathway > SOS3-SOS2 signalling > calcium-dependent regulatory protein (SCaBP8/CBL10)

Organism: Oropetium thomaeum
Source: MapMan bin assignment (PLAZA 5.0)

Genes assigned to this bin (1):
- Ot_Chr3_g19583

Identifier: 26.6.1.1.3
Parent bin: External stimuli response > salinity > SOS (Salt Overly Sensitive) signalling pathway > SOS3-SOS2 signalling
